Vitamin B6 metabolism in Capra hircus
Subsystem of 9925 (GEMsforTrophicLevels), a genome-scale metabolic model of Capra hircus. It holds 11 reactions and 7 genes.

1. HMR_4064, EC 3.1.3.74
   H2O + pyridoxal-phosphate → Pi + pyridoxal  (cytosol)
   Genes: PHOSPHO2 or KLHL23 or PDXP or NOL12
   Evidence: PMID 1322411, 14522954

2. HMR_4065, EC 2.7.1.35
   ATP + pyridoxal → ADP + H+ + pyridoxal-phosphate  (cytosol)
   Genes: PDXK
   Evidence: PMID 6088736

3. HMR_4071, EC 1.1.3.12, 1.4.3.5
   H2O2 + pyridoxal ⇌ O2 + pyridoxine  (cytosol)
   Genes: PNPO
   Evidence: PMID 6088736, 9601034

4. HMR_4066, EC 2.7.1.35
   ATP + pyridoxine → ADP + H+ + pyridoxine-phosphate  (cytosol)
   Genes: PDXK
   Evidence: PMID 6088736

5. HMR_4067, EC 1.4.3.5
   O2 + pyridoxine-phosphate → H2O2 + pyridoxal-phosphate  (cytosol)
   Genes: PNPO
   Evidence: PMID 6088736, 9601034

6. HMR_8725, EC 3.1.3.74
   H2O + pyridoxine-phosphate → Pi + pyridoxine  (cytosol)
   Genes: PHOSPHO2 or PDXP

7. HMR_8102, EC 1.2.3.1
   H2O + O2 + pyridoxal → 4-pyridoxate + H2O2  (cytosol)
   Genes: LOC102187632

8. HMR_4068, EC 2.7.1.35
   ATP + pyridoxamine → ADP + H+ + pyridoxamine-phosphate  (cytosol)
   Genes: PDXK
   Evidence: PMID 6088736

9. HMR_4069, EC 1.4.3.5
   H2O + O2 + pyridoxamine-phosphate → H+ + H2O2 + NH3 + pyridoxal-phosphate  (cytosol)
   Genes: PNPO
   Evidence: PMID 6088736, 9601034

10. HMR_8724, EC 3.1.3.74
   H2O + pyridoxamine-phosphate → Pi + pyridoxamine  (cytosol)
   Genes: PHOSPHO2 or PDXP

11. HMR_4070, EC 1.4.3.5
   H2O + O2 + pyridoxamine → H+ + H2O2 + NH3 + pyridoxal  (cytosol)
   Genes: PNPO
   Evidence: PMID 6088736, 9601034